Tp57577_TGAC_v2_gene26859 targets (part 1 of 2)
Trifolium pratense, PlantRegMap

Method: promoter scan with the factor's binding motif, no further support

Genes with the motif in their promoter (1529):
Tp57577_TGAC_v2_gene10031, Tp57577_TGAC_v2_gene10034, Tp57577_TGAC_v2_gene10042, Tp57577_TGAC_v2_gene10044, Tp57577_TGAC_v2_gene10092, Tp57577_TGAC_v2_gene10094, Tp57577_TGAC_v2_gene10111, Tp57577_TGAC_v2_gene10288, Tp57577_TGAC_v2_gene10296, Tp57577_TGAC_v2_gene10319, Tp57577_TGAC_v2_gene10321, Tp57577_TGAC_v2_gene10359, Tp57577_TGAC_v2_gene10362, Tp57577_TGAC_v2_gene10429, Tp57577_TGAC_v2_gene10447, Tp57577_TGAC_v2_gene10489, Tp57577_TGAC_v2_gene10490, Tp57577_TGAC_v2_gene10509, Tp57577_TGAC_v2_gene10546, Tp57577_TGAC_v2_gene10595, Tp57577_TGAC_v2_gene10596, Tp57577_TGAC_v2_gene10635, Tp57577_TGAC_v2_gene10648, Tp57577_TGAC_v2_gene10653, Tp57577_TGAC_v2_gene10693,
Tp57577_TGAC_v2_gene10697, Tp57577_TGAC_v2_gene10755, Tp57577_TGAC_v2_gene1084, Tp57577_TGAC_v2_gene10859, Tp57577_TGAC_v2_gene10914, Tp57577_TGAC_v2_gene10915, Tp57577_TGAC_v2_gene10968, Tp57577_TGAC_v2_gene10979, Tp57577_TGAC_v2_gene11009, Tp57577_TGAC_v2_gene1103, Tp57577_TGAC_v2_gene11034, Tp57577_TGAC_v2_gene11035, Tp57577_TGAC_v2_gene1104, Tp57577_TGAC_v2_gene11104, Tp57577_TGAC_v2_gene11130, Tp57577_TGAC_v2_gene11140, Tp57577_TGAC_v2_gene11169, Tp57577_TGAC_v2_gene11207, Tp57577_TGAC_v2_gene11323, Tp57577_TGAC_v2_gene11349, Tp57577_TGAC_v2_gene11355, Tp57577_TGAC_v2_gene11366, Tp57577_TGAC_v2_gene1137, Tp57577_TGAC_v2_gene11380, Tp57577_TGAC_v2_gene11413,
Tp57577_TGAC_v2_gene11420, Tp57577_TGAC_v2_gene11429, Tp57577_TGAC_v2_gene11441, Tp57577_TGAC_v2_gene11446, Tp57577_TGAC_v2_gene11475, Tp57577_TGAC_v2_gene11519, Tp57577_TGAC_v2_gene11548, Tp57577_TGAC_v2_gene11593, Tp57577_TGAC_v2_gene11599, Tp57577_TGAC_v2_gene11621, Tp57577_TGAC_v2_gene11640, Tp57577_TGAC_v2_gene11736, Tp57577_TGAC_v2_gene11737, Tp57577_TGAC_v2_gene11742, Tp57577_TGAC_v2_gene11753, Tp57577_TGAC_v2_gene11756, Tp57577_TGAC_v2_gene11771, Tp57577_TGAC_v2_gene11790, Tp57577_TGAC_v2_gene11802, Tp57577_TGAC_v2_gene11813, Tp57577_TGAC_v2_gene11866, Tp57577_TGAC_v2_gene11874, Tp57577_TGAC_v2_gene11896, Tp57577_TGAC_v2_gene11924, Tp57577_TGAC_v2_gene11959,
Tp57577_TGAC_v2_gene11999, Tp57577_TGAC_v2_gene12032, Tp57577_TGAC_v2_gene12101, Tp57577_TGAC_v2_gene1215, Tp57577_TGAC_v2_gene12157, Tp57577_TGAC_v2_gene12161, Tp57577_TGAC_v2_gene12186, Tp57577_TGAC_v2_gene12187, Tp57577_TGAC_v2_gene122, Tp57577_TGAC_v2_gene12273, Tp57577_TGAC_v2_gene12281, Tp57577_TGAC_v2_gene12296, Tp57577_TGAC_v2_gene12319, Tp57577_TGAC_v2_gene1232, Tp57577_TGAC_v2_gene1234, Tp57577_TGAC_v2_gene12353, Tp57577_TGAC_v2_gene12357, Tp57577_TGAC_v2_gene12368, Tp57577_TGAC_v2_gene12401, Tp57577_TGAC_v2_gene12420, Tp57577_TGAC_v2_gene12439, Tp57577_TGAC_v2_gene12450, Tp57577_TGAC_v2_gene12473, Tp57577_TGAC_v2_gene12517, Tp57577_TGAC_v2_gene12538,
Tp57577_TGAC_v2_gene12545, Tp57577_TGAC_v2_gene12549, Tp57577_TGAC_v2_gene12583, Tp57577_TGAC_v2_gene12598, Tp57577_TGAC_v2_gene12609, Tp57577_TGAC_v2_gene12706, Tp57577_TGAC_v2_gene12726, Tp57577_TGAC_v2_gene12741, Tp57577_TGAC_v2_gene12812, Tp57577_TGAC_v2_gene1290, Tp57577_TGAC_v2_gene12906, Tp57577_TGAC_v2_gene12964, Tp57577_TGAC_v2_gene13022, Tp57577_TGAC_v2_gene13033, Tp57577_TGAC_v2_gene13051, Tp57577_TGAC_v2_gene13089, Tp57577_TGAC_v2_gene13111, Tp57577_TGAC_v2_gene13132, Tp57577_TGAC_v2_gene13147, Tp57577_TGAC_v2_gene13209, Tp57577_TGAC_v2_gene1322, Tp57577_TGAC_v2_gene13220, Tp57577_TGAC_v2_gene13240, Tp57577_TGAC_v2_gene13251, Tp57577_TGAC_v2_gene13261,
Tp57577_TGAC_v2_gene13276, Tp57577_TGAC_v2_gene13287, Tp57577_TGAC_v2_gene13354, Tp57577_TGAC_v2_gene13388, Tp57577_TGAC_v2_gene13415, Tp57577_TGAC_v2_gene13439, Tp57577_TGAC_v2_gene13444, Tp57577_TGAC_v2_gene13451, Tp57577_TGAC_v2_gene13476, Tp57577_TGAC_v2_gene13478, Tp57577_TGAC_v2_gene13502, Tp57577_TGAC_v2_gene13504, Tp57577_TGAC_v2_gene13558, Tp57577_TGAC_v2_gene13559, Tp57577_TGAC_v2_gene13581, Tp57577_TGAC_v2_gene13582, Tp57577_TGAC_v2_gene1359, Tp57577_TGAC_v2_gene13592, Tp57577_TGAC_v2_gene13634, Tp57577_TGAC_v2_gene1366, Tp57577_TGAC_v2_gene13714, Tp57577_TGAC_v2_gene13764, Tp57577_TGAC_v2_gene13789, Tp57577_TGAC_v2_gene13830, Tp57577_TGAC_v2_gene13854,
Tp57577_TGAC_v2_gene13860, Tp57577_TGAC_v2_gene13865, Tp57577_TGAC_v2_gene13874, Tp57577_TGAC_v2_gene13913, Tp57577_TGAC_v2_gene1392, Tp57577_TGAC_v2_gene13926, Tp57577_TGAC_v2_gene13939, Tp57577_TGAC_v2_gene13941, Tp57577_TGAC_v2_gene13953, Tp57577_TGAC_v2_gene13971, Tp57577_TGAC_v2_gene13988, Tp57577_TGAC_v2_gene141, Tp57577_TGAC_v2_gene14102, Tp57577_TGAC_v2_gene14114, Tp57577_TGAC_v2_gene14159, Tp57577_TGAC_v2_gene14160, Tp57577_TGAC_v2_gene14204, Tp57577_TGAC_v2_gene14217, Tp57577_TGAC_v2_gene14244, Tp57577_TGAC_v2_gene14246, Tp57577_TGAC_v2_gene14360, Tp57577_TGAC_v2_gene14379, Tp57577_TGAC_v2_gene14415, Tp57577_TGAC_v2_gene14438, Tp57577_TGAC_v2_gene14489,
Tp57577_TGAC_v2_gene14501, Tp57577_TGAC_v2_gene14562, Tp57577_TGAC_v2_gene14575, Tp57577_TGAC_v2_gene14583, Tp57577_TGAC_v2_gene1461, Tp57577_TGAC_v2_gene14627, Tp57577_TGAC_v2_gene14634, Tp57577_TGAC_v2_gene14660, Tp57577_TGAC_v2_gene14669, Tp57577_TGAC_v2_gene14699, Tp57577_TGAC_v2_gene14700, Tp57577_TGAC_v2_gene14719, Tp57577_TGAC_v2_gene14722, Tp57577_TGAC_v2_gene1474, Tp57577_TGAC_v2_gene14784, Tp57577_TGAC_v2_gene14805, Tp57577_TGAC_v2_gene14807, Tp57577_TGAC_v2_gene14816, Tp57577_TGAC_v2_gene14817, Tp57577_TGAC_v2_gene14841, Tp57577_TGAC_v2_gene14865, Tp57577_TGAC_v2_gene14897, Tp57577_TGAC_v2_gene14907, Tp57577_TGAC_v2_gene15024, Tp57577_TGAC_v2_gene15043,
Tp57577_TGAC_v2_gene15051, Tp57577_TGAC_v2_gene15057, Tp57577_TGAC_v2_gene15067, Tp57577_TGAC_v2_gene15088, Tp57577_TGAC_v2_gene15117, Tp57577_TGAC_v2_gene15121, Tp57577_TGAC_v2_gene1518, Tp57577_TGAC_v2_gene15193, Tp57577_TGAC_v2_gene15218, Tp57577_TGAC_v2_gene15219, Tp57577_TGAC_v2_gene15256, Tp57577_TGAC_v2_gene1526, Tp57577_TGAC_v2_gene15286, Tp57577_TGAC_v2_gene15298, Tp57577_TGAC_v2_gene15337, Tp57577_TGAC_v2_gene15341, Tp57577_TGAC_v2_gene15345, Tp57577_TGAC_v2_gene15349, Tp57577_TGAC_v2_gene15364, Tp57577_TGAC_v2_gene15373, Tp57577_TGAC_v2_gene15381, Tp57577_TGAC_v2_gene1542, Tp57577_TGAC_v2_gene15421, Tp57577_TGAC_v2_gene1544, Tp57577_TGAC_v2_gene15488,
Tp57577_TGAC_v2_gene15526, Tp57577_TGAC_v2_gene15528, Tp57577_TGAC_v2_gene15543, Tp57577_TGAC_v2_gene15555, Tp57577_TGAC_v2_gene15560, Tp57577_TGAC_v2_gene15561, Tp57577_TGAC_v2_gene15580, Tp57577_TGAC_v2_gene15619, Tp57577_TGAC_v2_gene15626, Tp57577_TGAC_v2_gene15639, Tp57577_TGAC_v2_gene15641, Tp57577_TGAC_v2_gene15664, Tp57577_TGAC_v2_gene15683, Tp57577_TGAC_v2_gene15759, Tp57577_TGAC_v2_gene15785, Tp57577_TGAC_v2_gene15786, Tp57577_TGAC_v2_gene15877, Tp57577_TGAC_v2_gene15888, Tp57577_TGAC_v2_gene15902, Tp57577_TGAC_v2_gene15910, Tp57577_TGAC_v2_gene15923, Tp57577_TGAC_v2_gene15950, Tp57577_TGAC_v2_gene15953, Tp57577_TGAC_v2_gene15994, Tp57577_TGAC_v2_gene16012,
Tp57577_TGAC_v2_gene16028, Tp57577_TGAC_v2_gene16057, Tp57577_TGAC_v2_gene16065, Tp57577_TGAC_v2_gene16094, Tp57577_TGAC_v2_gene16101, Tp57577_TGAC_v2_gene16108, Tp57577_TGAC_v2_gene16162, Tp57577_TGAC_v2_gene16249, Tp57577_TGAC_v2_gene1631, Tp57577_TGAC_v2_gene16337, Tp57577_TGAC_v2_gene16343, Tp57577_TGAC_v2_gene16362, Tp57577_TGAC_v2_gene16400, Tp57577_TGAC_v2_gene16445, Tp57577_TGAC_v2_gene16447, Tp57577_TGAC_v2_gene16464, Tp57577_TGAC_v2_gene16505, Tp57577_TGAC_v2_gene16526, Tp57577_TGAC_v2_gene16532, Tp57577_TGAC_v2_gene16549, Tp57577_TGAC_v2_gene16550, Tp57577_TGAC_v2_gene16552, Tp57577_TGAC_v2_gene16558, Tp57577_TGAC_v2_gene16589, Tp57577_TGAC_v2_gene16617,
Tp57577_TGAC_v2_gene1662, Tp57577_TGAC_v2_gene16641, Tp57577_TGAC_v2_gene16674, Tp57577_TGAC_v2_gene16691, Tp57577_TGAC_v2_gene16694, Tp57577_TGAC_v2_gene16696, Tp57577_TGAC_v2_gene16805, Tp57577_TGAC_v2_gene16810, Tp57577_TGAC_v2_gene16812, Tp57577_TGAC_v2_gene16839, Tp57577_TGAC_v2_gene16841, Tp57577_TGAC_v2_gene16843, Tp57577_TGAC_v2_gene16846, Tp57577_TGAC_v2_gene16906, Tp57577_TGAC_v2_gene16912, Tp57577_TGAC_v2_gene1694, Tp57577_TGAC_v2_gene1699, Tp57577_TGAC_v2_gene16991, Tp57577_TGAC_v2_gene16994, Tp57577_TGAC_v2_gene17003, Tp57577_TGAC_v2_gene17072, Tp57577_TGAC_v2_gene17073, Tp57577_TGAC_v2_gene17076, Tp57577_TGAC_v2_gene17083, Tp57577_TGAC_v2_gene17089,
Tp57577_TGAC_v2_gene17113, Tp57577_TGAC_v2_gene17149, Tp57577_TGAC_v2_gene17158, Tp57577_TGAC_v2_gene17184, Tp57577_TGAC_v2_gene17202, Tp57577_TGAC_v2_gene17244, Tp57577_TGAC_v2_gene17281, Tp57577_TGAC_v2_gene17295, Tp57577_TGAC_v2_gene17435, Tp57577_TGAC_v2_gene17445, Tp57577_TGAC_v2_gene17463, Tp57577_TGAC_v2_gene17471, Tp57577_TGAC_v2_gene17479, Tp57577_TGAC_v2_gene17480, Tp57577_TGAC_v2_gene17487, Tp57577_TGAC_v2_gene17523, Tp57577_TGAC_v2_gene17532, Tp57577_TGAC_v2_gene17543, Tp57577_TGAC_v2_gene17545, Tp57577_TGAC_v2_gene17555, Tp57577_TGAC_v2_gene17593, Tp57577_TGAC_v2_gene17599, Tp57577_TGAC_v2_gene17643, Tp57577_TGAC_v2_gene17661, Tp57577_TGAC_v2_gene17663,
Tp57577_TGAC_v2_gene17666, Tp57577_TGAC_v2_gene17667, Tp57577_TGAC_v2_gene1770, Tp57577_TGAC_v2_gene17779, Tp57577_TGAC_v2_gene1778, Tp57577_TGAC_v2_gene1779, Tp57577_TGAC_v2_gene17850, Tp57577_TGAC_v2_gene17853, Tp57577_TGAC_v2_gene17896, Tp57577_TGAC_v2_gene17920, Tp57577_TGAC_v2_gene1793, Tp57577_TGAC_v2_gene17934, Tp57577_TGAC_v2_gene1794, Tp57577_TGAC_v2_gene17971, Tp57577_TGAC_v2_gene17984, Tp57577_TGAC_v2_gene18010, Tp57577_TGAC_v2_gene18017, Tp57577_TGAC_v2_gene18079, Tp57577_TGAC_v2_gene18101, Tp57577_TGAC_v2_gene18105, Tp57577_TGAC_v2_gene18113, Tp57577_TGAC_v2_gene18125, Tp57577_TGAC_v2_gene1813, Tp57577_TGAC_v2_gene18135, Tp57577_TGAC_v2_gene18142,
Tp57577_TGAC_v2_gene18148, Tp57577_TGAC_v2_gene18154, Tp57577_TGAC_v2_gene18184, Tp57577_TGAC_v2_gene18235, Tp57577_TGAC_v2_gene18261, Tp57577_TGAC_v2_gene18298, Tp57577_TGAC_v2_gene18307, Tp57577_TGAC_v2_gene18338, Tp57577_TGAC_v2_gene1834, Tp57577_TGAC_v2_gene18399, Tp57577_TGAC_v2_gene18435, Tp57577_TGAC_v2_gene18452, Tp57577_TGAC_v2_gene18507, Tp57577_TGAC_v2_gene18525, Tp57577_TGAC_v2_gene18537, Tp57577_TGAC_v2_gene18562, Tp57577_TGAC_v2_gene18599, Tp57577_TGAC_v2_gene18620, Tp57577_TGAC_v2_gene18640, Tp57577_TGAC_v2_gene1871, Tp57577_TGAC_v2_gene18710, Tp57577_TGAC_v2_gene18749, Tp57577_TGAC_v2_gene18771, Tp57577_TGAC_v2_gene18789, Tp57577_TGAC_v2_gene18791,
Tp57577_TGAC_v2_gene18797, Tp57577_TGAC_v2_gene18880, Tp57577_TGAC_v2_gene18895, Tp57577_TGAC_v2_gene18904, Tp57577_TGAC_v2_gene18916, Tp57577_TGAC_v2_gene19022, Tp57577_TGAC_v2_gene19036, Tp57577_TGAC_v2_gene19062, Tp57577_TGAC_v2_gene19083, Tp57577_TGAC_v2_gene19102, Tp57577_TGAC_v2_gene19116, Tp57577_TGAC_v2_gene19151, Tp57577_TGAC_v2_gene19154, Tp57577_TGAC_v2_gene19207, Tp57577_TGAC_v2_gene19220, Tp57577_TGAC_v2_gene19291, Tp57577_TGAC_v2_gene19297, Tp57577_TGAC_v2_gene19327, Tp57577_TGAC_v2_gene19340, Tp57577_TGAC_v2_gene19357, Tp57577_TGAC_v2_gene19395, Tp57577_TGAC_v2_gene19399, Tp57577_TGAC_v2_gene19419, Tp57577_TGAC_v2_gene19440, Tp57577_TGAC_v2_gene19456,
Tp57577_TGAC_v2_gene19472, Tp57577_TGAC_v2_gene19502, Tp57577_TGAC_v2_gene19547, Tp57577_TGAC_v2_gene19556, Tp57577_TGAC_v2_gene19564, Tp57577_TGAC_v2_gene19612, Tp57577_TGAC_v2_gene19717, Tp57577_TGAC_v2_gene19748, Tp57577_TGAC_v2_gene19749, Tp57577_TGAC_v2_gene19763, Tp57577_TGAC_v2_gene19798, Tp57577_TGAC_v2_gene19799, Tp57577_TGAC_v2_gene19809, Tp57577_TGAC_v2_gene19869, Tp57577_TGAC_v2_gene19923, Tp57577_TGAC_v2_gene19934, Tp57577_TGAC_v2_gene19956, Tp57577_TGAC_v2_gene19962, Tp57577_TGAC_v2_gene19971, Tp57577_TGAC_v2_gene20001, Tp57577_TGAC_v2_gene20017, Tp57577_TGAC_v2_gene20018, Tp57577_TGAC_v2_gene20033, Tp57577_TGAC_v2_gene20058, Tp57577_TGAC_v2_gene20067,
Tp57577_TGAC_v2_gene20083, Tp57577_TGAC_v2_gene20124, Tp57577_TGAC_v2_gene20129, Tp57577_TGAC_v2_gene20142, Tp57577_TGAC_v2_gene20155, Tp57577_TGAC_v2_gene20173, Tp57577_TGAC_v2_gene20195, Tp57577_TGAC_v2_gene20249, Tp57577_TGAC_v2_gene20316, Tp57577_TGAC_v2_gene20319, Tp57577_TGAC_v2_gene20360, Tp57577_TGAC_v2_gene20552, Tp57577_TGAC_v2_gene20566, Tp57577_TGAC_v2_gene20586, Tp57577_TGAC_v2_gene206, Tp57577_TGAC_v2_gene20655, Tp57577_TGAC_v2_gene20657, Tp57577_TGAC_v2_gene20734, Tp57577_TGAC_v2_gene2075, Tp57577_TGAC_v2_gene20773, Tp57577_TGAC_v2_gene20791, Tp57577_TGAC_v2_gene20827, Tp57577_TGAC_v2_gene20845, Tp57577_TGAC_v2_gene20851, Tp57577_TGAC_v2_gene20867,
Tp57577_TGAC_v2_gene20874, Tp57577_TGAC_v2_gene20888, Tp57577_TGAC_v2_gene20895, Tp57577_TGAC_v2_gene20911, Tp57577_TGAC_v2_gene20921, Tp57577_TGAC_v2_gene20983, Tp57577_TGAC_v2_gene21000, Tp57577_TGAC_v2_gene21030, Tp57577_TGAC_v2_gene21067, Tp57577_TGAC_v2_gene21069, Tp57577_TGAC_v2_gene21086, Tp57577_TGAC_v2_gene21093, Tp57577_TGAC_v2_gene21096, Tp57577_TGAC_v2_gene21102, Tp57577_TGAC_v2_gene2111, Tp57577_TGAC_v2_gene21121, Tp57577_TGAC_v2_gene21149, Tp57577_TGAC_v2_gene21175, Tp57577_TGAC_v2_gene21184, Tp57577_TGAC_v2_gene21190, Tp57577_TGAC_v2_gene21194, Tp57577_TGAC_v2_gene21198, Tp57577_TGAC_v2_gene21202, Tp57577_TGAC_v2_gene21220, Tp57577_TGAC_v2_gene21238,
Tp57577_TGAC_v2_gene21252, Tp57577_TGAC_v2_gene21265, Tp57577_TGAC_v2_gene21323, Tp57577_TGAC_v2_gene21350, Tp57577_TGAC_v2_gene21386, Tp57577_TGAC_v2_gene21388, Tp57577_TGAC_v2_gene21413, Tp57577_TGAC_v2_gene21422, Tp57577_TGAC_v2_gene21434, Tp57577_TGAC_v2_gene2146, Tp57577_TGAC_v2_gene21469, Tp57577_TGAC_v2_gene2152, Tp57577_TGAC_v2_gene21522, Tp57577_TGAC_v2_gene21549, Tp57577_TGAC_v2_gene21566, Tp57577_TGAC_v2_gene21594, Tp57577_TGAC_v2_gene21614, Tp57577_TGAC_v2_gene21626, Tp57577_TGAC_v2_gene21644, Tp57577_TGAC_v2_gene21679, Tp57577_TGAC_v2_gene21682, Tp57577_TGAC_v2_gene21702, Tp57577_TGAC_v2_gene21717, Tp57577_TGAC_v2_gene21738, Tp57577_TGAC_v2_gene21747,
Tp57577_TGAC_v2_gene2182, Tp57577_TGAC_v2_gene21827, Tp57577_TGAC_v2_gene21833, Tp57577_TGAC_v2_gene21837, Tp57577_TGAC_v2_gene21851, Tp57577_TGAC_v2_gene21869, Tp57577_TGAC_v2_gene21919, Tp57577_TGAC_v2_gene21923, Tp57577_TGAC_v2_gene21943, Tp57577_TGAC_v2_gene21944, Tp57577_TGAC_v2_gene21947, Tp57577_TGAC_v2_gene21957, Tp57577_TGAC_v2_gene21983, Tp57577_TGAC_v2_gene22009, Tp57577_TGAC_v2_gene22012, Tp57577_TGAC_v2_gene2204, Tp57577_TGAC_v2_gene22041, Tp57577_TGAC_v2_gene22057, Tp57577_TGAC_v2_gene22059, Tp57577_TGAC_v2_gene2208, Tp57577_TGAC_v2_gene22093, Tp57577_TGAC_v2_gene22099, Tp57577_TGAC_v2_gene22106, Tp57577_TGAC_v2_gene22107, Tp57577_TGAC_v2_gene22145,
Tp57577_TGAC_v2_gene22178, Tp57577_TGAC_v2_gene22191, Tp57577_TGAC_v2_gene22226, Tp57577_TGAC_v2_gene22246, Tp57577_TGAC_v2_gene22283, Tp57577_TGAC_v2_gene22287, Tp57577_TGAC_v2_gene22296, Tp57577_TGAC_v2_gene2233, Tp57577_TGAC_v2_gene22393, Tp57577_TGAC_v2_gene22434, Tp57577_TGAC_v2_gene22472, Tp57577_TGAC_v2_gene22512, Tp57577_TGAC_v2_gene22513, Tp57577_TGAC_v2_gene22552, Tp57577_TGAC_v2_gene22568, Tp57577_TGAC_v2_gene22569, Tp57577_TGAC_v2_gene2257, Tp57577_TGAC_v2_gene22575, Tp57577_TGAC_v2_gene22576, Tp57577_TGAC_v2_gene22599, Tp57577_TGAC_v2_gene22609, Tp57577_TGAC_v2_gene22613, Tp57577_TGAC_v2_gene22647, Tp57577_TGAC_v2_gene22677, Tp57577_TGAC_v2_gene2271,
Tp57577_TGAC_v2_gene22725, Tp57577_TGAC_v2_gene2274, Tp57577_TGAC_v2_gene22805, Tp57577_TGAC_v2_gene22806, Tp57577_TGAC_v2_gene2281, Tp57577_TGAC_v2_gene22825, Tp57577_TGAC_v2_gene22856, Tp57577_TGAC_v2_gene22881, Tp57577_TGAC_v2_gene22897, Tp57577_TGAC_v2_gene2294, Tp57577_TGAC_v2_gene22961, Tp57577_TGAC_v2_gene22964, Tp57577_TGAC_v2_gene22982, Tp57577_TGAC_v2_gene22997, Tp57577_TGAC_v2_gene23013, Tp57577_TGAC_v2_gene23015, Tp57577_TGAC_v2_gene23029, Tp57577_TGAC_v2_gene23038, Tp57577_TGAC_v2_gene23106, Tp57577_TGAC_v2_gene23184, Tp57577_TGAC_v2_gene23216, Tp57577_TGAC_v2_gene23237, Tp57577_TGAC_v2_gene23263, Tp57577_TGAC_v2_gene23324, Tp57577_TGAC_v2_gene23337,
Tp57577_TGAC_v2_gene23385, Tp57577_TGAC_v2_gene23392, Tp57577_TGAC_v2_gene23443, Tp57577_TGAC_v2_gene23490, Tp57577_TGAC_v2_gene23514, Tp57577_TGAC_v2_gene23521, Tp57577_TGAC_v2_gene23533, Tp57577_TGAC_v2_gene23587, Tp57577_TGAC_v2_gene23590, Tp57577_TGAC_v2_gene23605, Tp57577_TGAC_v2_gene23642, Tp57577_TGAC_v2_gene23644, Tp57577_TGAC_v2_gene23647, Tp57577_TGAC_v2_gene23669, Tp57577_TGAC_v2_gene23686, Tp57577_TGAC_v2_gene23729, Tp57577_TGAC_v2_gene23758, Tp57577_TGAC_v2_gene23765, Tp57577_TGAC_v2_gene23781, Tp57577_TGAC_v2_gene23806, Tp57577_TGAC_v2_gene23818, Tp57577_TGAC_v2_gene23828, Tp57577_TGAC_v2_gene23832, Tp57577_TGAC_v2_gene23874, Tp57577_TGAC_v2_gene23915,
Tp57577_TGAC_v2_gene23927, Tp57577_TGAC_v2_gene23931, Tp57577_TGAC_v2_gene23960, Tp57577_TGAC_v2_gene23985, Tp57577_TGAC_v2_gene2403, Tp57577_TGAC_v2_gene24044, Tp57577_TGAC_v2_gene2405, Tp57577_TGAC_v2_gene24079, Tp57577_TGAC_v2_gene24109, Tp57577_TGAC_v2_gene24126, Tp57577_TGAC_v2_gene24141, Tp57577_TGAC_v2_gene24168, Tp57577_TGAC_v2_gene24175, Tp57577_TGAC_v2_gene24194, Tp57577_TGAC_v2_gene24207, Tp57577_TGAC_v2_gene24218, Tp57577_TGAC_v2_gene24346, Tp57577_TGAC_v2_gene2436, Tp57577_TGAC_v2_gene24380, Tp57577_TGAC_v2_gene24457, Tp57577_TGAC_v2_gene24515, Tp57577_TGAC_v2_gene24521, Tp57577_TGAC_v2_gene24522, Tp57577_TGAC_v2_gene24540, Tp57577_TGAC_v2_gene24564,
Tp57577_TGAC_v2_gene24568, Tp57577_TGAC_v2_gene24586, Tp57577_TGAC_v2_gene24769, Tp57577_TGAC_v2_gene24782, Tp57577_TGAC_v2_gene24833, Tp57577_TGAC_v2_gene24911, Tp57577_TGAC_v2_gene24931, Tp57577_TGAC_v2_gene2495, Tp57577_TGAC_v2_gene24951, Tp57577_TGAC_v2_gene24972, Tp57577_TGAC_v2_gene2499, Tp57577_TGAC_v2_gene25003, Tp57577_TGAC_v2_gene25070, Tp57577_TGAC_v2_gene25084, Tp57577_TGAC_v2_gene25089, Tp57577_TGAC_v2_gene25145, Tp57577_TGAC_v2_gene25301, Tp57577_TGAC_v2_gene25314, Tp57577_TGAC_v2_gene25359, Tp57577_TGAC_v2_gene25370, Tp57577_TGAC_v2_gene25386, Tp57577_TGAC_v2_gene25401, Tp57577_TGAC_v2_gene25406, Tp57577_TGAC_v2_gene25409, Tp57577_TGAC_v2_gene25410,
Tp57577_TGAC_v2_gene25416, Tp57577_TGAC_v2_gene25420, Tp57577_TGAC_v2_gene25459, Tp57577_TGAC_v2_gene25489, Tp57577_TGAC_v2_gene2550, Tp57577_TGAC_v2_gene25546, Tp57577_TGAC_v2_gene25554, Tp57577_TGAC_v2_gene25559, Tp57577_TGAC_v2_gene25583, Tp57577_TGAC_v2_gene25598, Tp57577_TGAC_v2_gene25663, Tp57577_TGAC_v2_gene25684, Tp57577_TGAC_v2_gene25688, Tp57577_TGAC_v2_gene25756, Tp57577_TGAC_v2_gene25826, Tp57577_TGAC_v2_gene25839, Tp57577_TGAC_v2_gene25904, Tp57577_TGAC_v2_gene25922, Tp57577_TGAC_v2_gene25935, Tp57577_TGAC_v2_gene26022, Tp57577_TGAC_v2_gene26042, Tp57577_TGAC_v2_gene26080, Tp57577_TGAC_v2_gene26089, Tp57577_TGAC_v2_gene26159, Tp57577_TGAC_v2_gene26162,
Tp57577_TGAC_v2_gene26230, Tp57577_TGAC_v2_gene26234, Tp57577_TGAC_v2_gene26262, Tp57577_TGAC_v2_gene26360, Tp57577_TGAC_v2_gene26394, Tp57577_TGAC_v2_gene26403, Tp57577_TGAC_v2_gene26404, Tp57577_TGAC_v2_gene2641, Tp57577_TGAC_v2_gene26445, Tp57577_TGAC_v2_gene26469, Tp57577_TGAC_v2_gene26475, Tp57577_TGAC_v2_gene26599, Tp57577_TGAC_v2_gene26600, Tp57577_TGAC_v2_gene26609, Tp57577_TGAC_v2_gene26626, Tp57577_TGAC_v2_gene26629, Tp57577_TGAC_v2_gene26646, Tp57577_TGAC_v2_gene2666, Tp57577_TGAC_v2_gene26673, Tp57577_TGAC_v2_gene26679, Tp57577_TGAC_v2_gene26688, Tp57577_TGAC_v2_gene26735, Tp57577_TGAC_v2_gene26761, Tp57577_TGAC_v2_gene2677, Tp57577_TGAC_v2_gene26786,
Tp57577_TGAC_v2_gene26856, Tp57577_TGAC_v2_gene26998, Tp57577_TGAC_v2_gene27005, Tp57577_TGAC_v2_gene27077, Tp57577_TGAC_v2_gene27092, Tp57577_TGAC_v2_gene27099, Tp57577_TGAC_v2_gene27105, Tp57577_TGAC_v2_gene27114, Tp57577_TGAC_v2_gene27128, Tp57577_TGAC_v2_gene27138, Tp57577_TGAC_v2_gene27139, Tp57577_TGAC_v2_gene27140, Tp57577_TGAC_v2_gene27141, Tp57577_TGAC_v2_gene27148, Tp57577_TGAC_v2_gene27155, Tp57577_TGAC_v2_gene2716, Tp57577_TGAC_v2_gene27173, Tp57577_TGAC_v2_gene27184, Tp57577_TGAC_v2_gene27186, Tp57577_TGAC_v2_gene27192, Tp57577_TGAC_v2_gene2724, Tp57577_TGAC_v2_gene27249, Tp57577_TGAC_v2_gene27251, Tp57577_TGAC_v2_gene27257, Tp57577_TGAC_v2_gene27265,
Tp57577_TGAC_v2_gene27274, Tp57577_TGAC_v2_gene27302, Tp57577_TGAC_v2_gene27316, Tp57577_TGAC_v2_gene27369, Tp57577_TGAC_v2_gene27386, Tp57577_TGAC_v2_gene27392, Tp57577_TGAC_v2_gene27416, Tp57577_TGAC_v2_gene27417, Tp57577_TGAC_v2_gene27430, Tp57577_TGAC_v2_gene27442, Tp57577_TGAC_v2_gene27457, Tp57577_TGAC_v2_gene27497, Tp57577_TGAC_v2_gene27498, Tp57577_TGAC_v2_gene27502, Tp57577_TGAC_v2_gene27512, Tp57577_TGAC_v2_gene27526, Tp57577_TGAC_v2_gene27543, Tp57577_TGAC_v2_gene27564, Tp57577_TGAC_v2_gene27590, Tp57577_TGAC_v2_gene27595, Tp57577_TGAC_v2_gene27621, Tp57577_TGAC_v2_gene27636, Tp57577_TGAC_v2_gene27648, Tp57577_TGAC_v2_gene27658, Tp57577_TGAC_v2_gene27680,
Tp57577_TGAC_v2_gene27691, Tp57577_TGAC_v2_gene27710, Tp57577_TGAC_v2_gene27718, Tp57577_TGAC_v2_gene27734, Tp57577_TGAC_v2_gene27738, Tp57577_TGAC_v2_gene27746, Tp57577_TGAC_v2_gene27754, Tp57577_TGAC_v2_gene2776, Tp57577_TGAC_v2_gene27762, Tp57577_TGAC_v2_gene27773, Tp57577_TGAC_v2_gene27790, Tp57577_TGAC_v2_gene27791, Tp57577_TGAC_v2_gene27799, Tp57577_TGAC_v2_gene27829, Tp57577_TGAC_v2_gene27951, Tp57577_TGAC_v2_gene2796, Tp57577_TGAC_v2_gene27979, Tp57577_TGAC_v2_gene27997, Tp57577_TGAC_v2_gene28, Tp57577_TGAC_v2_gene28000, Tp57577_TGAC_v2_gene28002, Tp57577_TGAC_v2_gene28003, Tp57577_TGAC_v2_gene28042, Tp57577_TGAC_v2_gene28068, Tp57577_TGAC_v2_gene28074
